# Amino sugar and nucleotide sugar metabolism - Paenibacillus borealis
KEGG pathway pbd00520
Organism: Paenibacillus borealis (Prokaryotes > Bacteria > Bacilli > Paenibacillus)
The steps and any description are KEGG's general ones. This genome's genes are matched to them by orthology.
Class: Metabolism > Glycan biosynthesis and metabolism

## UDP-MurNAc biosynthesis, Fru-6P => UDP-MurNAc (module M00995, complete in this genome)
(1) D-Fructose 6-phosphate => D-Glucosamine 6-phosphate. L-Glutamine + D-Fructose 6-phosphate <=> L-Glutamate + D-Glucosamine 6-phosphate (R00768, EC 2.6.1.16). Catalysed by glutamine---fructose-6-phosphate transaminase (isomerizing): PBOR_32245.
(2) D-Glucosamine 6-phosphate <=> alpha-D-Glucosamine 1-phosphate. alpha-D-Glucosamine 1-phosphate <=> D-Glucosamine 6-phosphate (R02060, EC 5.4.2.10). Catalysed by phosphoglucosamine mutase: PBOR_32255.
(3) alpha-D-Glucosamine 1-phosphate => N-Acetyl-alpha-D-glucosamine 1-phosphate. Acetyl-CoA + alpha-D-Glucosamine 1-phosphate <=> CoA + N-Acetyl-alpha-D-glucosamine 1-phosphate (R05332, EC 2.3.1.157). Catalysed by bifunctional UDP-N-acetylglucosamine pyrophosphorylase / glucosamine-1-phosphate N-acetyltransferase: glmU (PBOR_00190).
(4) N-Acetyl-alpha-D-glucosamine 1-phosphate => UDP-N-acetyl-alpha-D-glucosamine. UTP + N-Acetyl-alpha-D-glucosamine 1-phosphate <=> Diphosphate + UDP-N-acetyl-alpha-D-glucosamine (R00416, EC 2.7.7.23). Catalysed by bifunctional UDP-N-acetylglucosamine pyrophosphorylase / glucosamine-1-phosphate N-acetyltransferase: glmU.
(5) UDP-N-acetyl-alpha-D-glucosamine => UDP-N-acetyl-3-(1-carboxyvinyl)-D-glucosamine. Phosphoenolpyruvate + UDP-N-acetyl-alpha-D-glucosamine <=> UDP-N-acetyl-3-(1-carboxyvinyl)-D-glucosamine + Orthophosphate (R00660, EC 2.5.1.7). Catalysed by UDP-N-acetylglucosamine 1-carboxyvinyltransferase: PBOR_00595, PBOR_27185, PBOR_33730.
(6) UDP-N-acetyl-3-(1-carboxyvinyl)-D-glucosamine => UDP-N-acetylmuramate. UDP-N-acetylmuramate + NAD+ <=> UDP-N-acetyl-3-(1-carboxyvinyl)-D-glucosamine + NADH + H+ (R03191, EC 1.3.1.98). Catalysed by UDP-N-acetylmuramate dehydrogenase: murB (PBOR_19790). Alternatively: UDP-N-acetylmuramate + NADP+ <=> UDP-N-acetyl-3-(1-carboxyvinyl)-D-glucosamine + NADPH + H+ (R03192, EC 1.3.1.98). Catalysed by UDP-N-acetylmuramate dehydrogenase: murB.

## UDP-Glc biosynthesis, Glc => UDP-Glc (module M00549, complete in this genome)
(1) alpha-D-Glucose => alpha-D-Glucose 6-phosphate. ATP + alpha-D-Glucose <=> ADP + alpha-D-Glucose 6-phosphate (R01786, EC 2.7.1.2). Catalysed by glucokinase: PBOR_00830, PBOR_06335, PBOR_17065.
(2) alpha-D-Glucose 6-phosphate <=> D-Glucose 1-phosphate. D-Glucose 1-phosphate <=> alpha-D-Glucose 6-phosphate (R00959, EC 5.4.2.2). Catalysed by phosphoglucomutase: PBOR_33685.
(3) D-Glucose 1-phosphate <=> UDP-glucose. UTP + D-Glucose 1-phosphate <=> Diphosphate + UDP-glucose (R00289, EC 2.7.7.9). Catalysed by UTP--glucose-1-phosphate uridylyltransferase: PBOR_05485, PBOR_33180.

## UDP-Gal biosynthesis, Gal => UDP-Gal (module M00554, complete in this genome)
(1) alpha-D-Galactose => alpha-D-Galactose 1-phosphate. ATP + alpha-D-Galactose <=> ADP + alpha-D-Galactose 1-phosphate (R01092, EC 2.7.1.6). Catalysed by galactokinase: PBOR_10120.
(2) alpha-D-Galactose 1-phosphate <=> UDP-alpha-D-galactose. UDP-glucose + alpha-D-Galactose 1-phosphate <=> D-Glucose 1-phosphate + UDP-alpha-D-galactose (R00955, EC 2.7.7.12). Catalysed by UDPglucose--hexose-1-phosphate uridylyltransferase: PBOR_10130.

## GDP-Man biosynthesis, Fru-6P => GDP-Man (module M01000, partly present)
(1) D-Fructose 6-phosphate <=> D-Mannose 6-phosphate. D-Mannose 6-phosphate <=> D-Fructose 6-phosphate (R00772, EC 5.3.1.8). Catalysed by mannose-6-phosphate isomerase: PBOR_07685.
(2) D-Mannose 6-phosphate <=> D-Mannose 1-phosphate. Reaction R01818. No gene is listed for this step.
(3) D-Mannose 1-phosphate <=> GDP-mannose. GTP + D-Mannose 1-phosphate <=> Diphosphate + GDP-mannose (R00885, EC 2.7.7.13). Catalysed by mannose-1-phosphate guanylyltransferase: PBOR_01695, PBOR_05550, PBOR_25445.

## Further reactions
UDP-glucose => UDP-glucuronate. UDP-glucose + H2O + 2 NAD+ <=> UDP-glucuronate + 2 NADH + 2 H+ (R00286, EC 1.1.1.22). Catalysed by UDPglucose 6-dehydrogenase: PBOR_05540.
UDP-glucose <=> UDP-alpha-D-galactose (R00291, EC 5.1.3.2). Catalysed by UDP-glucose 4-epimerase: PBOR_10125.
D-Glucosamine 6-phosphate => D-Fructose 6-phosphate. D-Glucosamine 6-phosphate + H2O <=> D-Fructose 6-phosphate + Ammonia (R00765, EC 3.5.99.6). Catalysed by glucosamine-6-phosphate deaminase: PBOR_12340, PBOR_19015, PBOR_29545.
UDP-N-acetyl-alpha-D-glucosamine <=> UDP-N-acetyl-D-mannosamine (R00420, EC 5.1.3.14). Catalysed by UDP-N-acetylglucosamine 2-epimerase (non-hydrolysing): PBOR_29605, PBOR_33790.
Chitin => N-Acetyl-D-glucosamine. Chitin + H2O <=> N-Acetyl-D-glucosamine + Chitin (R01206, EC 3.2.1.14). Catalysed by chitinase: PBOR_29245.
N-Acetyl-D-mannosamine 6-phosphate <=> N-Acetyl-D-glucosamine 6-phosphate. N-Acetyl-D-glucosamine 6-phosphate <=> N-Acetyl-D-mannosamine 6-phosphate (R02087, EC 5.1.3.9). Catalysed by N-acylglucosamine-6-phosphate 2-epimerase: PBOR_06330, PBOR_18895.
N-Acetyl-D-glucosamine 6-phosphate => D-Glucosamine 6-phosphate. N-Acetyl-D-glucosamine 6-phosphate + H2O <=> D-Glucosamine 6-phosphate + Acetate (R02059, EC 3.5.1.25). Catalysed by N-acetylglucosamine-6-phosphate deacetylase: PBOR_12345, PBOR_19020, PBOR_29550.
N-Acetyl-D-glucosamine => N-Acetyl-D-glucosamine 6-phosphate. Protein N(pi)-phospho-L-histidine + N-Acetyl-D-glucosamine <=> Protein histidine + N-Acetyl-D-glucosamine 6-phosphate (R05199, EC 2.7.1.193). Catalysed by sugar PTS system EIIA component: PBOR_17000; N-acetylglucosamine PTS system EIICBA or EIICB component: PBOR_17005.
Chitin => Chitobiose. Chitin + H2O <=> Chitobiose + Chitin (R02334, EC 3.2.1.14). Catalysed by chitinase: PBOR_29245.
Chitobiose => N-Acetyl-D-glucosamine. Chitobiose + H2O <=> 2 N-Acetyl-D-glucosamine (R00022, EC 3.2.1.52). Catalysed by beta-N-acetylhexosaminidase: PBOR_01400, PBOR_17290, PBOR_19030; hexosaminidase: PBOR_25905.
Chitobiose => N-Acetyl-D-glucosamine + N-Acetyl-alpha-D-glucosamine 1-phosphate. Chitobiose + Orthophosphate <=> N-Acetyl-D-glucosamine + N-Acetyl-alpha-D-glucosamine 1-phosphate (R09942, EC 2.4.1.280). Catalysed by N,N'-diacetylchitobiose phosphorylase: PBOR_01065.
N-Acetylmuramic acid 6-phosphate <=> N-Acetyl-D-glucosamine 6-phosphate. (R)-Lactate + N-Acetyl-D-glucosamine 6-phosphate <=> N-Acetylmuramic acid 6-phosphate + H2O (R08555, EC 4.2.1.126). Catalysed by N-acetylmuramic acid 6-phosphate etherase: murQ (PBOR_21910).
N-Acetylmuramate => N-Acetylmuramic acid 6-phosphate. N-Acetylmuramate + Protein N(pi)-phospho-L-histidine <=> N-Acetylmuramic acid 6-phosphate + Protein histidine (R08559, EC 2.7.1.192). Catalysed by sugar PTS system EIIA component: PBOR_17000.
alpha-D-Glucose 6-phosphate <=> beta-D-Fructose 6-phosphate (R02740, EC 5.3.1.9). Catalysed by glucose-6-phosphate isomerase: PBOR_07205.
alpha-D-Glucose 6-phosphate <=> D-Fructose 6-phosphate (R13199, EC 5.3.1.9). Catalysed by glucose-6-phosphate isomerase: PBOR_07205.
D-Glucose 1-phosphate <=> ADP-glucose. ATP + D-Glucose 1-phosphate <=> Diphosphate + ADP-glucose (R00948, EC 2.7.7.27). Catalysed by glucose-1-phosphate adenylyltransferase: glgC (PBOR_03060), PBOR_03065, glgC (PBOR_20095).
D-Glucose 1-phosphate => dTDP-glucose. dTTP + D-Glucose 1-phosphate <=> Diphosphate + dTDP-glucose (R02328, EC 2.7.7.24). Catalysed by glucose-1-phosphate thymidylyltransferase: PBOR_28915, PBOR_35825.
1,4-beta-D-Xylan => D-Xylose. D-Xylose + 1,4-beta-D-Xylan <=> 1,4-beta-D-Xylan + H2O (R01433, EC 3.2.1.37). Catalysed by xylan 1,4-beta-xylosidase: PBOR_08850, PBOR_08900, PBOR_10870, PBOR_20875, PBOR_25500, PBOR_25970; xylan 1,4-beta-xylosidase: PBOR_20890.
Arabinan => L-Arabinose. Arabinan + H2O <=> Arabinan + L-Arabinose (R01762, EC 3.2.1.55). Catalysed by alpha-L-arabinofuranosidase: PBOR_09320, PBOR_10475, PBOR_14495; arabinoxylan arabinofuranohydrolase: PBOR_13750.
D-Fructose => D-Fructose 6-phosphate. ATP + D-Fructose <=> ADP + D-Fructose 6-phosphate (R00760, EC 2.7.1.4). Catalysed by fructokinase: PBOR_10560, PBOR_30655.
D-Glucose => alpha-D-Glucose 6-phosphate. Protein N(pi)-phospho-L-histidine + D-Glucose <=> Protein histidine + alpha-D-Glucose 6-phosphate (R02738, EC 2.7.1.199). Catalysed by sugar PTS system EIIA component: PBOR_17000; glucose PTS system EIICBA or EIICB component: PBOR_10185, PBOR_15425.

## Modules complete in this genome
UDP-Glc biosynthesis, Glc => UDP-Glc (M00549)
UDP-Gal biosynthesis, Gal => UDP-Gal (M00554)
UDP-GlcNAc biosynthesis, prokaryotes, Fru-6P => UDP-GlcNAc (M00909)
UDP-MurNAc biosynthesis, Fru-6P => UDP-MurNAc (M00995)
